AGORA2 Eggerthella lenta AB8n2: Nucleotide interconversion
Organism: Eggerthella lenta AB8n2
49 reactions and 46 genes.

1. Adenylate Kinase, EC 2.7.4.3
   AMP + ATP ⇌ 2 ADP  (cytosol)
   Genes: Eggerthella_lenta_AB8n2.CDS.895 or Eggerthella_lenta_AB8n2.CDS.895_CDS
   Rhea 12976; KEGG R00127; MetaNetX MNXR95450

2. adenylate kinase (Inorganic triphosphate), EC 2.7.4.3
   AMP + triphosphate(5-) ⇌ ADP + Diphosphate  (cytosol)
   Genes: Eggerthella_lenta_AB8n2.CDS.895_CDS or Eggerthella_lenta_AB8n2.CDS.895
   MetaNetX MNXR480

3. Adenylosuccinate Synthase, EC 6.3.4.4
   L-aspartate + GTP + IMP → N6-(1,2-Dicarboxyethyl)-AMP + GDP + 2 H+ + phosphate  (cytosol)
   Genes: Eggerthella_lenta_AB8n2.CDS.2215_CDS or Eggerthella_lenta_AB8n2.CDS.2215
   Rhea 15756; KEGG R01135; MetaNetX MNXR95495

4. 3, 5-Bisphosphate Nucleotidase, EC 3.1.3.7, 3.1.3.97
   H2O + adenosine 3,5-bismonophosphate(4-) → AMP + phosphate  (cytosol)
   Rhea 10043; KEGG R00188; MetaNetX MNXR96321

5. Cytidylate Kinase (CMP), EC 2.7.4.14, 2.7.4.25
   ATP + CMP ⇌ ADP + CDP  (cytosol)
   Genes: Eggerthella_lenta_AB8n2.CDS.178_CDS or Eggerthella_lenta_AB8n2.CDS.178 or Eggerthella_lenta_AB8n2.CDS.2671_CDS or Eggerthella_lenta_AB8n2.CDS.2671
   Rhea 11603; KEGG R00512; MetaNetX MNXR97047

6. Nucleoside-Diphosphate Kinase (ATP:CDP), EC 2.7.4.6
   ATP + CDP ⇌ ADP + CTP  (cytosol)
   Genes: Eggerthella_lenta_AB8n2.CDS.87 or Eggerthella_lenta_AB8n2.CDS.87_CDS
   Rhea 25240; KEGG R00570; MetaNetX MNXR101936

7. dCTP deaminase, EC 3.5.4.13
   CTP + H2O + H+ → Ammonium + UTP  (cytosol)
   Genes: Eggerthella_lenta_AB8n2.CDS.84 or Eggerthella_lenta_AB8n2.CDS.84_CDS
   MetaNetX MNXR82167

8. CTP Synthase (NH3), EC 6.3.4.2
   ATP + Ammonium + UTP → ADP + CTP + 2 H+ + phosphate  (cytosol)
   Genes: (Eggerthella_lenta_AB8n2.CDS.834_CDS or Eggerthella_lenta_AB8n2.CDS.834) or (Eggerthella_lenta_AB8n2.CDS.1791_CDS or Eggerthella_lenta_AB8n2.CDS.1791)
   Rhea 16600; KEGG R00571; MetaNetX MNXR96944

9. ribonucleoside-triphosphate reductase (CTP), EC 1.17.4.2
   CTP + Reduced thioredoxin → dCTP + H2O + Oxidized thioredoxin  (cytosol)
   Genes: Eggerthella_lenta_AB8n2.CDS.582 or Eggerthella_lenta_AB8n2.CDS.695 or Eggerthella_lenta_AB8n2.CDS.1229_CDS or Eggerthella_lenta_AB8n2.CDS.1229 or Eggerthella_lenta_AB8n2.CDS.582_CDS or Eggerthella_lenta_AB8n2.CDS.695_CDS
   KEGG R02022; MetaNetX MNXR104076

10. dCTP deaminase, EC 3.5.4.13
   dCTP + H2O + H+ → dUTP + Ammonium  (cytosol)
   Genes: Eggerthella_lenta_AB8n2.CDS.84 or Eggerthella_lenta_AB8n2.CDS.84_CDS
   Rhea 22683; KEGG R02325; MetaNetX MNXR97201

11. Nucleoside-Diphosphate Kinase (ATP:dUDP), EC 2.7.4.6
   ATP + dUDP ⇌ ADP + dUTP  (cytosol)
   Genes: Eggerthella_lenta_AB8n2.CDS.87_CDS or Eggerthella_lenta_AB8n2.CDS.87
   Rhea 28585; KEGG R02331; MetaNetX MNXR101938

12. Nucleoside-Diphosphate Kinase (ATP:dCDP), EC 2.7.4.6
   ATP + dCDP ⇌ ADP + dCTP  (cytosol)
   Genes: Eggerthella_lenta_AB8n2.CDS.87 or Eggerthella_lenta_AB8n2.CDS.87_CDS
   Rhea 27681; KEGG R02326; MetaNetX MNXR101939

13. Nucleoside-Diphosphate Kinase (ATP:UDP), EC 2.7.4.6
   ATP + UDP ⇌ ADP + UTP  (cytosol)
   Genes: Eggerthella_lenta_AB8n2.CDS.87 or Eggerthella_lenta_AB8n2.CDS.87_CDS
   Rhea 25101; KEGG R00156; MetaNetX MNXR101935

14. ribonucleoside-triphosphate reductase (UTP), EC 1.17.4.2
   Reduced thioredoxin + UTP → dUTP + H2O + Oxidized thioredoxin  (cytosol)
   Genes: Eggerthella_lenta_AB8n2.CDS.695_CDS or Eggerthella_lenta_AB8n2.CDS.582_CDS or Eggerthella_lenta_AB8n2.CDS.695 or Eggerthella_lenta_AB8n2.CDS.1229_CDS or Eggerthella_lenta_AB8n2.CDS.1229 or Eggerthella_lenta_AB8n2.CDS.582
   KEGG R02023; MetaNetX MNXR104079

15. Ribonucleoside-Diphosphate Reductase (CDP), EC 1.17.4.1
   CDP + Reduced thioredoxin → dCDP + H2O + Oxidized thioredoxin  (cytosol)
   Genes: (Eggerthella_lenta_AB8n2.CDS.1488 or Eggerthella_lenta_AB8n2.CDS.1488_CDS) or (Eggerthella_lenta_AB8n2.CDS.1489_CDS or Eggerthella_lenta_AB8n2.CDS.1489)
   KEGG R02024; MetaNetX MNXR104064

16. Cytidylate Kinase (dCMP), EC 2.7.4.13, 2.7.4.14, 2.7.4.25
   ATP + dCMP ⇌ ADP + dCDP  (cytosol)
   Genes: Eggerthella_lenta_AB8n2.CDS.178_CDS or Eggerthella_lenta_AB8n2.CDS.2671_CDS or Eggerthella_lenta_AB8n2.CDS.178 or Eggerthella_lenta_AB8n2.CDS.2671
   Rhea 25097; KEGG R01665; MetaNetX MNXR97053

17. Deoxyguanylate Kinase (dGMP:ATP), EC 2.7.4.12, 2.7.4.13, 2.7.4.8
   ATP + dGMP ⇌ ADP + dGDP  (cytosol)
   Genes: (Eggerthella_lenta_AB8n2.CDS.480_CDS or Eggerthella_lenta_AB8n2.CDS.480) or (Eggerthella_lenta_AB8n2.CDS.480_CDS or Eggerthella_lenta_AB8n2.CDS.480)
   Rhea 12700; KEGG R02090; MetaNetX MNXR97320

18. Nucleoside-Diphosphate Kinase (ATP:dGDP), EC 2.7.4.6
   ATP + dGDP ⇌ ADP + dGTP  (cytosol)
   Genes: Eggerthella_lenta_AB8n2.CDS.87 or Eggerthella_lenta_AB8n2.CDS.87_CDS
   Rhea 27693; KEGG R01857; MetaNetX MNXR96118

19. Deoxyuridine Phosphorylase, EC 2.4.2.1, 2.4.2.2, 2.4.2.3, 2.4.2.4
   Deoxyuridine + phosphate ⇌ 2-Deoxy-D-ribose 1-phosphate + uracil  (cytosol)
   Genes: Eggerthella_lenta_AB8n2.CDS.2893_CDS or Eggerthella_lenta_AB8n2.CDS.2893
   Rhea 22827; KEGG R02484; MetaNetX MNXR97818

20. IMP Dehydrogenase, EC 1.1.1.205
   H2O + IMP + NAD+ → H+ + NADH + Xanthosine 5-phosphate  (cytosol)
   Genes: Eggerthella_lenta_AB8n2.CDS.1910_CDS or Eggerthella_lenta_AB8n2.CDS.1910
   Rhea 11711; KEGG R01130; MetaNetX MNXR100830

21. GMP Synthase, EC 6.3.5.2
   ATP + L-glutamine + H2O + Xanthosine 5-phosphate → AMP + L-glutamate + GMP + 2 H+ + Diphosphate  (cytosol)
   Genes: Eggerthella_lenta_AB8n2.CDS.340 or Eggerthella_lenta_AB8n2.CDS.1411 or Eggerthella_lenta_AB8n2.CDS.1411_CDS or Eggerthella_lenta_AB8n2.CDS.340_CDS
   Rhea 11683; KEGG R01231; MetaNetX MNXR100384

22. Guanylate Kinase (GMP:ATP), EC 2.7.4.8
   ATP + GMP ⇌ ADP + GDP  (cytosol)
   Genes: (Eggerthella_lenta_AB8n2.CDS.480_CDS or Eggerthella_lenta_AB8n2.CDS.480) or (Eggerthella_lenta_AB8n2.CDS.480_CDS or Eggerthella_lenta_AB8n2.CDS.480)
   Rhea 20783; KEGG R00332; MetaNetX MNXR100144

23. guanylate kinase (GMPdATP), EC 2.7.4.8
   dATP + GMP ⇌ dADP + GDP  (cytosol)
   Genes: Eggerthella_lenta_AB8n2.CDS.480 or Eggerthella_lenta_AB8n2.CDS.480_CDS
   MetaNetX MNXR69139

24. Nucleoside-Diphosphate Kinase (ATP:dADP), EC 2.7.4.6
   ATP + dADP ⇌ ADP + dATP  (cytosol)
   Genes: Eggerthella_lenta_AB8n2.CDS.87 or Eggerthella_lenta_AB8n2.CDS.87_CDS
   Rhea 27677; KEGG R01137; MetaNetX MNXR101940

25. ATP:AMP Phosphotransferase Ec:2.7.4.11
   ATP + dAMP(2-) ⇌ ADP + dADP  (cytosol)
   Genes: Eggerthella_lenta_AB8n2.CDS.895_CDS or Eggerthella_lenta_AB8n2.CDS.895
   MetaNetX MNXR68634

26. 5-Nucleotidase (GMP), EC 3.1.3.5
   GMP + H2O → Guanosine + phosphate  (cytosol)
   Genes: Eggerthella_lenta_AB8n2.CDS.2279 or Eggerthella_lenta_AB8n2.CDS.2279_CDS
   Rhea 27717; KEGG R01227; MetaNetX MNXR100381

27. Guanosine Aminohydrolase, EC 3.5.4.15
   Guanosine + H2O + H+ ⇌ Ammonium + xanthosine  (cytosol)
   Genes: Eggerthella_lenta_AB8n2.CDS.2023_CDS or Eggerthella_lenta_AB8n2.CDS.2023
   KEGG R02145; MetaNetX MNXR105466

28. Purine-Nucleoside Phosphorylase (Xanthosine), EC 2.4.2.-, 2.4.2.1
   phosphate + xanthosine ⇌ alpha-D-Ribose 1-phosphate + Xanthine  (cytosol)
   Genes: Eggerthella_lenta_AB8n2.CDS.2893 or Eggerthella_lenta_AB8n2.CDS.2893_CDS
   Rhea 27641; KEGG R02297; MetaNetX MNXR103349

29. Purine-Nucleoside Phosphorylase (Adenosine), EC 2.4.2.1
   Adenosine + phosphate ⇌ Adenine + alpha-D-Ribose 1-phosphate  (cytosol)
   Genes: Eggerthella_lenta_AB8n2.CDS.2893_CDS or Eggerthella_lenta_AB8n2.CDS.2893
   Rhea 27645; KEGG R01561; MetaNetX MNXR103343

30. adenine deaminase, EC 3.5.4.2
   Adenine + H2O + H+ → Hypoxanthine + Ammonium  (cytosol)
   Genes: Eggerthella_lenta_AB8n2.CDS.1619 or Eggerthella_lenta_AB8n2.CDS.1619_CDS
   Rhea 23691; KEGG R01244; MetaNetX MNXR95443

31. 5-Nucleotidase (XMP), EC 3.1.3.5
   H2O + Xanthosine 5-phosphate → phosphate + xanthosine  (cytosol)
   Genes: Eggerthella_lenta_AB8n2.CDS.2279 or Eggerthella_lenta_AB8n2.CDS.2279_CDS
   Rhea 28533; KEGG R02719; MetaNetX MNXR102029

32. Nucleoside-Diphosphate Kinase (ATP:GDP), EC 2.7.4.6
   ATP + GDP ⇌ ADP + GTP  (cytosol)
   Genes: Eggerthella_lenta_AB8n2.CDS.87_CDS or Eggerthella_lenta_AB8n2.CDS.87
   Rhea 27689; KEGG R00330; MetaNetX MNXR96119

33. ATP:nucleoside-phosphate phosphotransferase
   ATP + Nucleoside phosphate ⇌ ADP + Nucleoside diphosphate  (cytosol)
   Genes: Eggerthella_lenta_AB8n2.CDS.480 or Eggerthella_lenta_AB8n2.CDS.480_CDS

34. 5-Nucleotidase (dAMP), EC 3.1.3.5, 3.1.3.89
   dAMP(2-) + H2O → 2-deoxyadenosine + phosphate  (cytosol)
   Genes: Eggerthella_lenta_AB8n2.CDS.2279 or Eggerthella_lenta_AB8n2.CDS.2279_CDS
   Rhea 29374; KEGG R02088; MetaNetX MNXR102036

35. 5-Nucleotidase (AMP), EC 3.1.3.5
   AMP + H2O → Adenosine + phosphate  (cytosol)
   Genes: Eggerthella_lenta_AB8n2.CDS.2279_CDS or Eggerthella_lenta_AB8n2.CDS.2279
   Rhea 29378; KEGG R00183; MetaNetX MNXR102037

36. Adenosine Kinase, EC 2.7.1.20, 2.7.1.74
   Adenosine + ATP → ADP + AMP + H+  (cytosol)
   Genes: Eggerthella_lenta_AB8n2.CDS.525 or Eggerthella_lenta_AB8n2.CDS.525_CDS
   Rhea 20827; KEGG R00185; MetaNetX MNXR95456

37. 5-Nucleotidase (dGMP), EC 3.1.3.5, 3.1.3.89
   dGMP + H2O → Deoxyguanosine + phosphate  (cytosol)
   Genes: Eggerthella_lenta_AB8n2.CDS.2279_CDS or Eggerthella_lenta_AB8n2.CDS.2279
   Rhea 29382; KEGG R01968; MetaNetX MNXR102038

38. Ribonucleoside-Diphosphate Reductase (ADP), EC 1.17.4.1
   ADP + Reduced thioredoxin → dADP + H2O + Oxidized thioredoxin  (cytosol)
   Genes: (Eggerthella_lenta_AB8n2.CDS.1488 or Eggerthella_lenta_AB8n2.CDS.1488_CDS) or (Eggerthella_lenta_AB8n2.CDS.1489_CDS or Eggerthella_lenta_AB8n2.CDS.1489)
   KEGG R02017; MetaNetX MNXR104060

39. Ribonucleoside-Diphosphate Reductase (GDP), EC 1.17.4.1
   GDP + Reduced thioredoxin → dGDP + H2O + Oxidized thioredoxin  (cytosol)
   Genes: (Eggerthella_lenta_AB8n2.CDS.1488 or Eggerthella_lenta_AB8n2.CDS.1488_CDS) or (Eggerthella_lenta_AB8n2.CDS.1489_CDS or Eggerthella_lenta_AB8n2.CDS.1489)
   KEGG R02019; MetaNetX MNXR104062

40. Ribonucleoside-Diphosphate Reductase (UDP), EC 1.17.4.1
   Reduced thioredoxin + UDP → dUDP + H2O + Oxidized thioredoxin  (cytosol)
   Genes: (Eggerthella_lenta_AB8n2.CDS.1488 or Eggerthella_lenta_AB8n2.CDS.1488_CDS) or (Eggerthella_lenta_AB8n2.CDS.1489_CDS or Eggerthella_lenta_AB8n2.CDS.1489)
   KEGG R02018; MetaNetX MNXR104066

41. ATP:dUMP Phosphotransferase, EC 3.2.1.18
   ATP + dUMP ⇌ ADP + dUDP  (cytosol)
   Genes: Eggerthella_lenta_AB8n2.CDS.480 or Eggerthella_lenta_AB8n2.CDS.480_CDS
   MetaNetX MNXR70065

42. ribonucleoside-triphosphate reductase (ATP), EC 1.17.4.2
   ATP + Reduced thioredoxin → dATP + H2O + Oxidized thioredoxin  (cytosol)
   Genes: Eggerthella_lenta_AB8n2.CDS.695_CDS or Eggerthella_lenta_AB8n2.CDS.582_CDS or Eggerthella_lenta_AB8n2.CDS.582 or Eggerthella_lenta_AB8n2.CDS.1229_CDS or Eggerthella_lenta_AB8n2.CDS.695 or Eggerthella_lenta_AB8n2.CDS.1229
   KEGG R02014; MetaNetX MNXR104070

43. ribonucleoside-triphosphate reductase (GTP), EC 1.17.4.2
   GTP + Reduced thioredoxin → dGTP + H2O + Oxidized thioredoxin  (cytosol)
   Genes: Eggerthella_lenta_AB8n2.CDS.695_CDS or Eggerthella_lenta_AB8n2.CDS.582_CDS or Eggerthella_lenta_AB8n2.CDS.582 or Eggerthella_lenta_AB8n2.CDS.1229_CDS or Eggerthella_lenta_AB8n2.CDS.1229 or Eggerthella_lenta_AB8n2.CDS.695
   KEGG R02020; MetaNetX MNXR104073

44. thymidylate synthase  (Flavin-dependent, NAD), EC 2.1.1.148
   dUMP + FADH2 + 5,10-Methylenetetrahydrofolate → dTMP + FAD + 5,6,7,8-Tetrahydrofolate  (cytosol)
   MetaNetX MNXR91762

45. DTMP Kinase, EC 2.7.4.12, 2.7.4.13, 2.7.4.9
   ATP + dTMP → ADP + dTDP  (cytosol)
   Genes: Eggerthella_lenta_AB8n2.CDS.3013_CDS or Eggerthella_lenta_AB8n2.CDS.3013
   Rhea 13520; KEGG R02094; MetaNetX MNXR97804

46. Nucleoside-Diphosphate Kinase (ATP:dTDP), EC 2.7.4.6
   ATP + dTDP ⇌ ADP + dTTP  (cytosol)
   Genes: Eggerthella_lenta_AB8n2.CDS.87_CDS or Eggerthella_lenta_AB8n2.CDS.87
   Rhea 27685; KEGG R02093; MetaNetX MNXR101937

47. UMP Kinase, EC 2.7.4.14, 2.7.4.22, 2.7.4.4
   ATP + UMP ⇌ ADP + UDP  (cytosol)
   Genes: (Eggerthella_lenta_AB8n2.CDS.895 or Eggerthella_lenta_AB8n2.CDS.895_CDS) or (Eggerthella_lenta_AB8n2.CDS.480_CDS or Eggerthella_lenta_AB8n2.CDS.480)
   KEGG R00158; MetaNetX MNXR105118

48. ITPcytidine 5-phosphotransferase, EC 2.7.4.14
   Cytidine + ITP(3-) → CMP + H+ + IDP(3-)  (cytosol)
   Genes: Eggerthella_lenta_AB8n2.CDS.2671 or Eggerthella_lenta_AB8n2.CDS.178_CDS or Eggerthella_lenta_AB8n2.CDS.178 or Eggerthella_lenta_AB8n2.CDS.2671_CDS
   MetaNetX MNXR73711

49. Nucleoside-Diphosphate Kinase (ATP:IDP), EC 2.7.4.6
   ATP + IDP(3-) ⇌ ADP + ITP(3-)  (cytosol)
   Genes: Eggerthella_lenta_AB8n2.CDS.87_CDS or Eggerthella_lenta_AB8n2.CDS.87
   Rhea 30350; KEGG R00722; MetaNetX MNXR101941